Pathway: Fatty acid elongation - Cucurbita moschata (crookneck pumpkin)
KEGG pathway cmos00062
Organism: Cucurbita moschata (crookneck pumpkin) (Eukaryotes > Plants > Eudicots > Cucumber family)
Projected from a reference pathway through KEGG orthologs, so not all of it need apply to this organism.
Class: Metabolism > Lipid metabolism

Reactions
trans-2,3-Dehydroacyl-CoA => Acyl-CoA. Acyl-CoA + NADP+ <=> trans-2,3-Dehydroacyl-CoA + NADPH + H+ (R07162, EC 1.3.1.38). Catalysed by mitochondrial enoyl-[acyl-carrier protein] reductase / trans-2-enoyl-CoA reductase: 111464828.
trans-Hex-2-enoyl-CoA => Hexanoyl-CoA. trans-Hex-2-enoyl-CoA + NADPH + H+ <=> Hexanoyl-CoA + NADP+ (R06985, EC 1.3.1.38). Catalysed by mitochondrial enoyl-[acyl-carrier protein] reductase / trans-2-enoyl-CoA reductase: 111464828.
trans-Oct-2-enoyl-CoA => Octanoyl-CoA. Octanoyl-CoA + NADP+ <=> trans-Oct-2-enoyl-CoA + NADPH + H+ (R03776, EC 1.3.1.38). Catalysed by mitochondrial enoyl-[acyl-carrier protein] reductase / trans-2-enoyl-CoA reductase: 111464828.
trans-Dec-2-enoyl-CoA => Decanoyl-CoA. Decanoyl-CoA + NADP+ <=> trans-Dec-2-enoyl-CoA + NADPH + H+ (R04753, EC 1.3.1.38). Catalysed by mitochondrial enoyl-[acyl-carrier protein] reductase / trans-2-enoyl-CoA reductase: 111464828.
2-trans-Dodecenoyl-CoA => Lauroyl-CoA. Lauroyl-CoA + NADP+ <=> 2-trans-Dodecenoyl-CoA + NADPH + H+ (R03856, EC 1.3.1.38). Catalysed by mitochondrial enoyl-[acyl-carrier protein] reductase / trans-2-enoyl-CoA reductase: 111464828.
trans-Tetradec-2-enoyl-CoA => Tetradecanoyl-CoA. Tetradecanoyl-CoA + NADP+ <=> trans-Tetradec-2-enoyl-CoA + NADPH + H+ (R03989, EC 1.3.1.38). Catalysed by mitochondrial enoyl-[acyl-carrier protein] reductase / trans-2-enoyl-CoA reductase: 111464828.
trans-Hexadec-2-enoyl-CoA => Palmitoyl-CoA. Palmitoyl-CoA + NADP+ <=> trans-Hexadec-2-enoyl-CoA + NADPH + H+ (R01278, EC 1.3.1.38). Catalysed by mitochondrial enoyl-[acyl-carrier protein] reductase / trans-2-enoyl-CoA reductase: 111464828.
Palmitoyl-CoA => Hexadecanoic acid. Palmitoyl-CoA + H2O <=> CoA + Hexadecanoic acid (R01274, EC 3.1.2.2, 3.1.2.22). Catalysed by acyl-coenzyme A thioesterase 1/2/4: 111431999, 111451106; palmitoyl-protein thioesterase: 111431044, 111444699, 111459515.
Malonyl-CoA + Very-long-chain acyl-CoA => Very-long-chain 3-oxoacyl-CoA. Very-long-chain acyl-CoA + Malonyl-CoA <=> Very-long-chain 3-oxoacyl-CoA + CO2 + CoA (R10825, EC 2.3.1.199). Catalysed by 3-ketoacyl-CoA synthase: 111431897, 111432137, 111441071, 111442975, 111444318, 111445762, 111446876, 111447035, 111448188, 111449760, 111449914, 111451001, 111452255, 111452609, 111454409, 111454833, 111458367, 111461763, 111464683.
Very-long-chain 3-oxoacyl-CoA => Very-long-chain (3R)-3-hydroxyacyl-CoA. Very-long-chain (3R)-3-hydroxyacyl-CoA + NADP+ <=> Very-long-chain 3-oxoacyl-CoA + NADPH + H+ (R10826, EC 1.1.1.330). Catalysed by 17beta-estradiol 17-dehydrogenase / very-long-chain 3-oxoacyl-CoA reductase: 111449614, 111454097, 111458680, 111462658.
Very-long-chain (3R)-3-hydroxyacyl-CoA => Very-long-chain trans-2,3-dehydroacyl-CoA. Very-long-chain (3R)-3-hydroxyacyl-CoA <=> Very-long-chain trans-2,3-dehydroacyl-CoA + H2O (R10827, EC 4.2.1.134). Catalysed by very-long-chain (3R)-3-hydroxyacyl-CoA dehydratase: 111447328, 111447818, 111451609.
Very-long-chain trans-2,3-dehydroacyl-CoA => Long-chain acyl-CoA. Very-long-chain acyl-CoA + NADP+ <=> Very-long-chain trans-2,3-dehydroacyl-CoA + NADPH + H+ (R10828, EC 1.3.1.93). Catalysed by very-long-chain enoyl-CoA reductase: 111429991, 111444958.
Long-chain acyl-CoA => Long-chain fatty acid. Long-chain acyl-CoA + H2O <=> Long-chain fatty acid + CoA (R09450, EC 3.1.2.2). Catalysed by acyl-coenzyme A thioesterase 1/2/4: 111431999, 111451106.

Compounds on the reference map, across all species
Acetyl-CoA; Acyl-CoA; Malonyl-CoA; Butanoyl-CoA; Palmitoyl-CoA; Fatty acid; Hexadecanoic acid; 3-Oxoacyl-CoA; 2,3-Dehydroacyl-CoA; Long-chain fatty acid; (3S)-3-Hydroxyacyl-CoA; trans-2,3-Dehydroacyl-CoA; Lauroyl-CoA; Octanoyl-CoA; Tetradecanoyl-CoA; Long-chain acyl-CoA; 2-trans-Dodecenoyl-CoA; (S)-3-Hydroxyhexadecanoyl-CoA; 3-Oxopalmitoyl-CoA; (S)-3-Hydroxytetradecanoyl-CoA; 3-Oxotetradecanoyl-CoA; (S)-3-Hydroxydodecanoyl-CoA; 3-Oxododecanoyl-CoA; (S)-Hydroxydecanoyl-CoA; 3-Oxodecanoyl-CoA; (S)-3-Hydroxyoctanoyl-CoA; 3-Oxooctanoyl-CoA; (S)-Hydroxyhexanoyl-CoA; 3-Oxohexanoyl-CoA; Hexanoyl-CoA; trans-Hex-2-enoyl-CoA; trans-Hexadec-2-enoyl-CoA; trans-Tetradec-2-enoyl-CoA; Decanoyl-CoA; trans-Dec-2-enoyl-CoA; trans-Oct-2-enoyl-CoA; Very-long-chain acyl-CoA; Very-long-chain 3-oxoacyl-CoA; Very-long-chain (3R)-3-hydroxyacyl-CoA; Very-long-chain trans-2,3-dehydroacyl-CoA

Modules complete in this genome
Fatty acid elongation in endoplasmic reticulum (M00415)

Related pathways
Fatty acid degradation; Cutin, suberine and wax biosynthesis
